Molybdopterin biosynthesis in Kineobactrum salinum M2

Genome GCF_010669285.1 (Gammaproteobacteria); 11 of 12 orthologous groups present.

- ModA, ABC-type molybdate transport system, periplasmic component (COG0725): G3T16_RS10930 (WP_163495297.1, 244 aa)
- ModB, ABC-type molybdate transport system, permease component (COG4149): G3T16_RS10925 (WP_163495296.1, 227 aa)
- ModC, ABC-type molybdate transport system, ATPase component (COG4148): G3T16_RS10920 (WP_163495295.1, 361 aa)
- MoaA, GTP 3',8-cyclase MoaA (COG2896; EC 4.1.99.22): G3T16_RS07275 (WP_163494474.1, 336 aa), G3T16_RS11240 (WP_163495346.1, 337 aa)
  GTP + AH2 + S-adenosyl-L-methionine = (8S)-3',8-cyclo-7,8-dihydroguanosine 5'-triphosphate + 5'-deoxyadenosine + L-methionine + A + H(+)
- MoaC, Molybdenum cofactor biosynthesis enzyme MoaC (COG0315; EC 4.6.1.17): G3T16_RS18510 (WP_163496517.1, 160 aa)
  (8S)-3',8-cyclo-7,8-dihydroguanosine 5'-triphosphate = cyclic pyranopterin phosphate + diphosphate
- MoaE, Molybdopterin synthase catalytic subunit MoaE (COG0314; EC 2.8.1.12): G3T16_RS18520 (WP_163496519.1, 151 aa)
  2 [molybdopterin-synthase sulfur-carrier protein]-C-terminal-Gly-aminoethanethioate + cyclic pyranopterin phosphate + H2O = molybdopterin + 2 [molybdopterin-synthase sulfur-carrier protein]-C-terminal Gly-Gly + 2 H(+)
- MoaD, Molybdopterin synthase sulfur carrier subunit MoaD (COG1977; EC 2.8.1.12): G3T16_RS18515 (WP_163496518.1, 85 aa)
  2 [molybdopterin-synthase sulfur-carrier protein]-C-terminal-Gly-aminoethanethioate + cyclic pyranopterin phosphate + H2O = molybdopterin + 2 [molybdopterin-synthase sulfur-carrier protein]-C-terminal Gly-Gly + 2 H(+)
- MobA, Molybdopterin-guanine dinucleotide biosynthesis protein A (COG0746; EC 2.7.7.77): G3T16_RS02735 (WP_163493722.1, 192 aa)
  Mo-molybdopterin + GTP + H(+) = Mo-molybdopterin guanine dinucleotide + diphosphate
- ThiF, Molybdopterin biosynthesis adenylyltransferase (COG0476; EC 2.7.7.80): G3T16_RS06445 (WP_163494335.1, 295 aa), G3T16_RS07975 (WP_163494585.1, 359 aa), G3T16_RS15370 (WP_163496003.1, 248 aa), G3T16_RS18735 (WP_163496558.1, 241 aa)
  [molybdopterin-synthase sulfur-carrier protein]-C-terminal Gly-Gly + ATP + H(+) = [molybdopterin-synthase sulfur-carrier protein]-C-terminal Gly-Gly-AMP + diphosphate
- MoeA, Molybdopterin Mo-transferase (COG0303; EC 2.10.1.1): G3T16_RS13290 (WP_163495670.1, 400 aa)
  adenylyl-molybdopterin + molybdate = Mo-molybdopterin + AMP + H(+)
- MoaB, Molybdopterin adenylyltransferase MoaB/MogA (COG0521; EC 2.7.7.75): G3T16_RS13285 (WP_163495669.1, 175 aa)
  molybdopterin + ATP + H(+) = adenylyl-molybdopterin + diphosphate
Not found in this genome: MobB (COG1763)
